Phosphatidylinositol phosphate biosynthesis in Streptomyces antimycoticus

Class: Phospholipid metabolism. Proteins placed by automatic annotation (unreviewed entries).

Member. Genes: SANT12839_077920 (A0A4D4KJG7)
  1,2-di-(9Z-octadecenoyl)-sn-glycero-3-cytidine-5'-diphosphate + 1D-myo-inositol 3-phosphate = 1,2-di-(9Z-octadecenoyl)-sn-glycero-3-phospho-(1D-myo-inositol-3-phosphate) + CMP + H(+) [RHEA:61216]
  a CDP-1,2-diacyl-sn-glycerol + 1D-myo-inositol 3-phosphate = a 1,2-diacyl-sn-glycero-3-phospho-(1D-myo-inositol-3-phosphate) + CMP + H(+) [RHEA:60504]
